A KEGG organism pathway
Organism: Cucumis sativus (cucumber) (Eukaryotes > Plants > Eudicots > Cucumber family)
Genes are placed on KEGG's reference pathway by orthology. The organism may not use every step.

## Genes
* 101213467: serine acetyltransferase 1, chloroplastic [K00640; EC 2.3.1.30]
* 101214370: serine acetyltransferase 2 [K00640; EC 2.3.1.30]
* 101214580: serine acetyltransferase 5 isoform X1 [K00640; EC 2.3.1.30]

The pathway described above: Exopolysaccharide biosynthesis - Cucumis sativus (cucumber)
KEGG pathway csv00543
Class: Metabolism > Glycan biosynthesis and metabolism

Extracellular polysaccharides or exopolysaccharides (EPS) are diverse macromolecules synthesized by microorganisms and secreted into the surrounding environment. Major parts of biofilms for bacterial communities are formed by exopolysaccharides, such as colonic acid, alginate, Psl polysaccharide, poly-N-acetyl-glucosamine and vibrio polysaccharide. Other examples of EPSs include amylovoran and stewartan in plant-pathogenic bacteria, as well as industrially used xanthan.
